PpGpp biosynthesis in Vagococcus hydrophili

Class: Purine metabolism. Proteins placed by automatic annotation (unreviewed entries).

Sub-pathway: ppGpp from GTP
Step 1 of 2: GTP diphosphokinase (EC 2.7.6.5). Genes: G7082_03610 (A0A6G8ARR5)
  GTP + ATP = guanosine 3'-diphosphate 5'-triphosphate + AMP [RHEA:22088]

Not placed at a step:
Other members. Genes: G7082_03630 (A0A6G8ARJ2), G7082_03220 (A0A6G8AXP4)
